Phytohormone action > abscisic acid > perception and signalling > signal transducer (AIP2)
Helianthus annuus, MapMan bin assignment (PLAZA 5.0)

Identifier: 11.1.2.2
Parent bin: Phytohormone action > abscisic acid > perception and signalling

Genes assigned to this bin (1):
- HanXRQChr09g0248291
